EMBL GEMs Planomicrobium flavidum S5 TSA 19: Citric Acid Cycle
Organism: Planomicrobium flavidum S5 TSA 19
11 reactions and 16 genes.
The model file names no subsystems; reactions are grouped by the subsystem or pathway that their identifiers have in BiGG, VMH, KEGG or MetaCyc, so a group may be only a fragment of its pathway.

1. Oxoglutarate dehydrogenase (dihydrolipoamide S-succinyltransferase) (AKGDb), EC 2.3.1.61
   CoA + S Succinyldihydrolipoamide => Succinyl-CoA + Dihydrolipoamide  (cytosol)
   Genes: WP_088006281.1

2. Succinyl-CoA synthetase (ADP-forming) (SUCOAS), EC 6.2.1.5
   ATP + CoA + Succinate <=> ADP + Phosphate + Succinyl-CoA  (cytosol)
   Genes: WP_088005911.1 and WP_088005912.1

3. Fumarase (FUM), EC 4.2.1.2
   Fumarate + H2O <=> L-Malate  (cytosol)
   Genes: WP_088009184.1

4. Malate dehydrogenase (MDH), EC 1.1.1.37
   L-Malate + NAD+ <=> H+ + NADH + Oxaloacetate  (cytosol)
   Genes: WP_088006001.1 or WP_088006624.1

5. Citrate synthase (CS), EC 2.3.3.3
   Acetyl-CoA + H2O + Oxaloacetate => Citrate + CoA + H+  (cytosol)
   Genes: WP_088006626.1 or WP_088006658.1

6. Aconitase (ACONT), EC 4.2.1.3
   Citrate <=> Isocitrate  (cytosol)
   Genes: WP_088007003.1

7. Isocitrate dehydrogenase (NADP) (ICDHyr), EC 1.1.1.42
   Isocitrate + NADP+ <=> 2-Oxoglutarate + CO2 + NADPH  (cytosol)
   Genes: WP_088006625.1

8. 2-Oxogluterate dehydrogenase (AKGDH), EC 2.3.1.61
   2-Oxoglutarate + CoA + NAD+ => CO2 + NADH + Succinyl-CoA  (cytosol)
   Genes: WP_088005821.1 and WP_088006281.1 and WP_088006282.1

9. Ferredoxin oxidoreductase (OOR2)
   2-Oxoglutarate + CoA + Ferredoxin (oxidized form 4:2) => CO2 + H+ + Succinyl-CoA + Ferredoxin (reduced form 4:2)  (cytosol)

10. Malate dehydrogenase (ubiquinone 8 as acceptor) (MDH2)
   L-Malate + Ubiquinone-8 => Oxaloacetate + Ubiquinol-8  (cytosol)
   Genes: WP_088007172.1

11. Succinate dehydrogenase (SUCD1), EC 1.3.5.1
   FADH2 + Fumarate => FAD + Succinate  (cytosol)
   Genes: WP_088006586.1 and WP_088006587.1 and WP_088006588.1